MapMan bin: Protein homeostasis > ubiquitin-proteasome system > ubiquitin-fold protein conjugation > ubiquitin conjugation (ubiquitylation) > ubiquitin-conjugating E2 protein (UBC)
Species: Tarenaya hassleriana
Database: MapMan bin assignment (PLAZA 5.0)
Identifier: 19.2.2.1.3
Parent bin: Protein homeostasis > ubiquitin-proteasome system > ubiquitin-fold protein conjugation > ubiquitin conjugation (ubiquitylation)

Genes assigned to this bin (26):
THA.LOC104813814 THA.LOC104812276 THA.LOC104812324 THA.LOC104808306 THA.LOC104818252 THA.LOC104823592 THA.LOC104823160 THA.LOC104804248 THA.LOC104805140 THA.LOC104822104 THA.LOC104821435 THA.LOC104822837 THA.LOC104809377 THA.LOC104820301 THA.LOC104808098 THA.LOC104801786 THA.LOC104813632 THA.LOC104814151 THA.LOC104826883 THA.LOC104827601 THA.LOC104816492 THA.LOC104825033 THA.LOC104813967 THA.LOC104809296 THA.LOC104818887
THA.LOC104822926
